Dimethylallyl diphosphate biosynthesis in Deinococcus deserti VCD115

Class: Isoprenoid biosynthesis. Proteins placed by automatic annotation (unreviewed entries).

Sub-pathway: dimethylallyl diphosphate from (2E)-4-hydroxy-3-methylbutenyl diphosphate
Step 1 of 1: 4-hydroxy-3-methylbut-2-enyl diphosphate reductase (EC 1.17.7.4). Genes: ispH (Deide_10440, C1CUR9)
  isopentenyl diphosphate + 2 oxidized [2Fe-2S]-[ferredoxin] + H2O = (2E)-4-hydroxy-3-methylbut-2-enyl diphosphate + 2 reduced [2Fe-2S]-[ferredoxin] + 2 H(+) [RHEA:24488]
  dimethylallyl diphosphate + 2 oxidized [2Fe-2S]-[ferredoxin] + H2O = (2E)-4-hydroxy-3-methylbut-2-enyl diphosphate + 2 reduced [2Fe-2S]-[ferredoxin] + 2 H(+) [RHEA:24825]
